One subsystem of AGORA2 Escherichia coli ERR2221227, a genome-scale metabolic model of Escherichia coli ERR2221227, version 2.01: 13 reactions and 13 genes.

reaction | equation | compartment | EC | gene rule | PMID
adenylsuccinate lyase | N6-(1,2-Dicarboxyethyl)-AMP <=> AMP + Fumarate | cytosol | 4.3.2.2 | ERR2221227.contigs.RAST.CDS.848 | -
adenylosuccinate lyase | (S)-2-[5-Amino-1-(5-phospho-D-ribosyl)imidazole-4-carboxamido]succinate <=> 5-Amino-1-(5-Phospho-D-ribosyl)imidazole-4-carboxamide + Fumarate | cytosol | 4.3.2.2 | ERR2221227.contigs.RAST.CDS.848 | -
Phosphoribosylaminoimidazolecarboxamide Formyltransferase | 10-Formyltetrahydrofolate + 5-Amino-1-(5-Phospho-D-ribosyl)imidazole-4-carboxamide <=> 5-Formamido-1-(5-phospho-D-ribosyl)imidazole-4-carboxamide + 5,6,7,8-Tetrahydrofolate | cytosol | 2.1.2.3 | ERR2221227.contigs.RAST.CDS.1597 and ERR2221227.contigs.RAST.CDS.1597 | -
IMP Cyclohydrolase | H2O + IMP <=> 5-Formamido-1-(5-phospho-D-ribosyl)imidazole-4-carboxamide | cytosol | 2.1.2.3, 3.5.4.10 | ERR2221227.contigs.RAST.CDS.1597 and ERR2221227.contigs.RAST.CDS.1597 | -
Glutamine Phosphoribosyldiphosphate Amidotransferase | L-glutamine + H2O + 5-Phospho-alpha-D-ribose 1-diphosphate => L-glutamate + Diphosphate + 5-Phospho-beta-D-ribosylamine | cytosol | 2.4.2.14 | ERR2221227.contigs.RAST.CDS.4847 | -
phosphoribosylglycinamide synthetase | ATP + Glycine + 5-Phospho-beta-D-ribosylamine => ADP + N1-(5-Phospho-D-ribosyl)glycinamide + H+ + phosphate | cytosol | 6.3.4.13 | ERR2221227.contigs.RAST.CDS.1596 | -
phosphoribosylglycinamide formyltransferase, irreversible | 10-Formyltetrahydrofolate + N1-(5-Phospho-D-ribosyl)glycinamide => N2-Formyl-N1-(5-phospho-D-ribosyl)glycinamide + H+ + 5,6,7,8-Tetrahydrofolate | cytosol | 2.1.2.2 | ERR2221227.contigs.RAST.CDS.1641 | -
Phosphoribosylformylglycinamidine Synthase | ATP + N2-Formyl-N1-(5-phospho-D-ribosyl)glycinamide + L-glutamine + H2O => ADP + 2-(Formamido)-N1-(5-phospho-D-ribosyl)acetamidine + L-glutamate + H+ + phosphate | cytosol | 6.3.5.3 | (ERR2221227.contigs.RAST.CDS.590 or ERR2221227.contigs.RAST.CDS.591) and unknown gene and (ERR2221227.contigs.RAST.CDS.591 or ERR2221227.contigs.RAST.CDS.590) | -
phosphoribosylaminoimidazole synthase | ATP + 2-(Formamido)-N1-(5-phospho-D-ribosyl)acetamidine => ADP + 5-amino-1-(5-phospho-D-ribosyl)imidazole + 2 H+ + phosphate | cytosol | 6.3.3.1 | ERR2221227.contigs.RAST.CDS.1642 | -
Phosphoribosylaminoimidazole carboxylase | 5-amino-1-(5-phospho-D-ribosyl)imidazole + ATP + Bicarbonate => 5-amino-1-(5-phospho-D-ribosyl)imidazole-4-carboxylate + ADP + H+ + phosphate | cytosol | 4.1.1.21 | ERR2221227.contigs.RAST.CDS.2518 and ERR2221227.contigs.RAST.CDS.2519 | -
phosphoribosylaminoimidazolesuccinocarboxamide synthase | 5-amino-1-(5-phospho-D-ribosyl)imidazole-4-carboxylate + L-aspartate + ATP => (S)-2-[5-Amino-1-(5-phospho-D-ribosyl)imidazole-4-carboxamido]succinate + ADP + H+ + phosphate | cytosol | 6.3.2.6 | ERR2221227.contigs.RAST.CDS.1654 | -
GAR transformylase-T | ATP + Formate + N1-(5-Phospho-D-ribosyl)glycinamide => ADP + N2-Formyl-N1-(5-phospho-D-ribosyl)glycinamide + H+ + phosphate | cytosol | 2.1.2.- | ERR2221227.contigs.RAST.CDS.3969 | -
Insosine Kinase | ATP + Inosine => ADP + H+ + IMP | cytosol | 2.7.1.73 | ERR2221227.contigs.RAST.CDS.2475 | -

Subsystem: Purine synthesis